Organism: Calamus simplicifolius
Source: MapMan bin assignment (PLAZA 5.0)

Genes assigned to this bin (2):
- CALSI_Maker00015110
- CALSI_Maker00027407

MapMan bin: RNA processing > RNA modification > N6-threonylcarbamoylation > threonylcarbamoyl-AMP synthase (SUA5)
Identifier: 16.5.2.1
Parent bin: RNA processing > RNA modification > N6-threonylcarbamoylation
